Organism: Pseudoduganella ginsengisoli. Proteins placed by automatic annotation (unreviewed entries).

Sub-pathway: FMN from riboflavin (ATP route)
Step 1 of 1: riboflavin kinase (EC 2.7.1.26); FAD synthase (EC 2.7.7.2). Genes: GM668_00435 (A0A6L6PTK4)
  riboflavin + ATP = FMN + ADP + H(+) [RHEA:14357]
  FMN + ATP + H(+) = FAD + diphosphate [RHEA:17237]

Pathway: FMN biosynthesis (cofactor biosynthesis) in Pseudoduganella ginsengisoli.
